Mycobactin biosynthesis in Streptomyces ficellus

Class: Siderophore biosynthesis. Proteins placed by automatic annotation (unreviewed entries).

Other members. Genes: EIZ62_06220 (A0A1W5T553), EIZ62_07540 (A0A6I6F366), EIZ62_21535 (A0A6I6FN24), EIZ62_31620 (A0A6I6FPI3), EIZ62_25815 (A0A6I6FTY4)
